Organism: Aeriscardovia aeriphila. Proteins placed by automatic annotation (unreviewed entries).

Sub-pathway: AMP from IMP
Step 1 of 2: adenylosuccinate synthase (EC 6.3.4.4). Genes: purA (AEAE_1210, A0A261F7X5)
  IMP + L-aspartate + GTP = N(6)-(1,2-dicarboxyethyl)-AMP + GDP + phosphate + 2 H(+) [RHEA:15753]

Pathway: AMP biosynthesis via de novo pathway (purine metabolism) in Aeriscardovia aeriphila.
